Pathway: Nitrogen metabolism - Nymphalis io (European peacock)
KEGG pathway niq00910
Organism: Nymphalis io (European peacock) (Eukaryotes > Animals > Insects > Lepidoptera)
The steps and any description are KEGG's general ones. This genome's genes are matched to them by orthology.
Only part of this genome's gene assignments is listed here.
Class: Metabolism > Energy metabolism

The biological process of the nitrogen cycle is a complex interplay among different microorganisms catalyzing different reactions, where nitrogen is found in various oxidation states ranging from +5 in nitrate to -3 in ammonia. The core nitrogen cycle involves four reduction pathways and two oxidation pathways. Nitrogen fixation is the process of reducing atmospheric molecular nitrogen to ammonia, a biologically useful reduced form incorporated into amino acids and other vital compounds. The ability of fixing atmospheric nitrogen by the nitrogenase enzyme complex is present in restricted prokaryotes (diazotrophs). The other reduction pathways are assimilatory nitrate reduction and dissimilatory nitrate reduction both for conversion to ammonia, and denitrification. Denitrification is a respiration in which nitrate or nitrite is reduced as a terminal electron acceptor under low oxygen or anoxic conditions, producing gaseous nitrogen compounds (N2, NO and N2O) to the atmosphere. The two oxidation pathways are nitrification and anaerobic ammonium oxidation (anammox). Nitrification is the oxidation of ammonia (NH3) with oxygen into nitrite followed by the oxidation of nitrite into nitrate. The first step is performed by ammonia-oxidizing microorganisms (e.g., Nitrosomonas and Nitrosococcus) and the second step by nitrite-oxidizing microorganisms (e.g., Nitrobacter). Anammox is a biochemical process of oxidizing ammonium (NH4+) into dinitrogen gas (N2) using nitrite as an electron acceptor. It occurs in the anammoxosome, a membrane bound compartment inside the cytoplasm, of anammox bacteria (e.g., Planctomycetes).

## Reactions
- Ammonia => L-Glutamine. ATP + L-Glutamate + Ammonia <=> ADP + Orthophosphate + L-Glutamine (R00253, EC 6.3.1.2). Catalysed by glutamine synthetase: 126768447, 126770204, 126770380, Gs2 (126780243).
- L-Glutamate <=> Ammonia. L-Glutamate + NAD+ + H2O <=> 2-Oxoglutarate + Ammonia + NADH + H+ (R00243, EC 1.4.1.3). Catalysed by glutamate dehydrogenase (NAD(P)+): Gdh (126772627).
- L-Glutamate <=> Ammonia. L-Glutamate + NADP+ + H2O <=> 2-Oxoglutarate + Ammonia + NADPH + H+ (R00248, EC 1.4.1.3). Catalysed by glutamate dehydrogenase (NAD(P)+): Gdh.
- L-Glutamine => L-Glutamate. 2 L-Glutamate + NAD+ <=> L-Glutamine + 2-Oxoglutarate + NADH + H+ (R00093, EC 1.4.1.14). Catalysed by glutamate synthase (NADH): Gogat (126768611).
- CO2 => HCO3-. HCO3- + H+ <=> CO2 + H2O (R10092, EC 4.2.1.1). Catalysed by carbonic anhydrase: CAH1 (126768519), 126768991, CAH9 (126768998), CAH3 (126769012); carbonic anhydrase: CAHbeta (126773939).
